Carbohydrate-active enzymes of one genome, by CAZy family (locus or protein name [GenBank protein]).
Glycoside Hydrolases (GH) in 16 proteins; GlycosylTransferases (GT) in 26 proteins; Carbohydrate Esterases (CE) in 3 proteins; Carbohydrate-Binding Modules (CBM) in 3 proteins

GH1
  GQY29_07940 (fragment) [QHD72163.1]
  GQY29_07955 (fragment) [QHD72164.1]
GH2
  GQY29_06345 [QHD71900.1]
GH13
  GQY29_08055 (fragment) [QHD72607.1]
  GQY29_05695 [QHD71796.1]
GH23
  GQY29_09155 [QHD72341.1]
GH25
  GQY29_09445 [QHD72391.1]
  GQY29_08045 (fragment) [QHD72176.1]
GH32
  GQY29_04720 [QHD71623.1]
GH66
  GQY29_02030 (fragment) [QHD71229.1]
GH73
  GQY29_00365 [QHD70953.1]
  GQY29_02275 [QHD71253.1]
  GQY29_08680 [QHD72612.1]
GH77
  GQY29_08105 (MalQ) [QHD72183.1]
GHnc
  GQY29_03090 [QHD71358.1]
  GQY29_03685 [QHD71455.1]
GT1
  GQY29_08810 (fragment) [QHD72288.1]
GT2
  GQY29_06005 [QHD71845.1]
  GQY29_05960 [QHD71837.1]
  GQY29_05990 [QHD71842.1]
  GQY29_07850 [QHD72152.1]
  GQY29_05975 [QHD71839.1]
  GQY29_07855 [QHD72153.1]
GT2+GT8
  GQY29_06445 [QHD71913.1]
GT4
  GQY29_07835 [QHD72149.1]
  GQY29_07840 [QHD72150.1]
  GQY29_00775 (GtfA) [QHD71025.1]
  GQY29_06000 [QHD71844.1]
  GQY29_06020 [QHD71848.1]
  GQY29_07530 [QHD72098.1]
  GQY29_10080 [QHD72503.1]
  GQY29_10085 [QHD72629.1]
GT8
  GQY29_00770 (GtfB) [QHD71024.1]
GT28
  GQY29_09275 [QHD72363.1]
GT51
  GQY29_04070 [QHD71515.1]
  GQY29_01745 [QHD71184.1]
  GQY29_01665 [QHD71171.1]
GT113
  GQY29_07875 [QHD72157.1]
GT119
  GQY29_00415 [QHD70963.1]
  GQY29_07220 [QHD72039.1]
GT125
  GQY29_07860 [QHD72154.1]
CE4
  GQY29_05545 (fragment) [QHD71769.1]
  GQY29_05540 (fragment) [QHD71768.1]
CE9
  GQY29_00345 (NagA) [QHD70951.1]
CBM50
  GQY29_03085 [QHD71357.1]
  GQY29_00645 [QHD71003.1]
  GQY29_09470 [QHD72396.1]

The entry described above is Streptococcus thermophilus EU01.